Putative Transporters in Bacillus abyssalis DSM 25875
Subsystem of EMBL GEMs Bacillus abyssalis DSM 25875, a genome-scale metabolic model of Bacillus abyssalis DSM 25875. It holds 4 reactions and 3 genes.
The model file names no subsystems; reactions are grouped by the subsystem or pathway that their identifiers have in BiGG, VMH, KEGG or MetaCyc, so a group may be only a fragment of its pathway.

reaction | equation | compartment | EC | gene rule | PMID
GALCTt2r: D-galactarte transport via proton symport, reversible | D-Galactarate [extracellular space] + H+ [extracellular space] <-> D-Galactarate [cytosol] + H+ [cytosol] | several | - | WP_078412511.1 | -
GLCRt2r: D-glucarate transport via proton symport, reversible | D-Glucarate [extracellular space] + H+ [extracellular space] <-> D-Glucarate [cytosol] + H+ [cytosol] | several | - | WP_078410445.1 or WP_078412511.1 | -
HCINNMt2r: 3-hydroxycinnamic acid transport via proton symport, reversible | 3-hydroxycinnamic acid [extracellular space] + H+ [extracellular space] <-> 3-hydroxycinnamic acid [cytosol] + H+ [cytosol] | several | - | WP_078410092.1 | -
HPPPNt2r: 3-(3-hydroxyphenyl)propionate transport via proton symport, reversible | 3-(3-hydroxy-phenyl)propionate [extracellular space] + H+ [extracellular space] <-> 3-(3-hydroxy-phenyl)propionate [cytosol] + H+ [cytosol] | several | - | WP_078410092.1 | -